One subsystem of AGORA2 Alistipes onderdonkii ERR1204041, a genome-scale metabolic model of Alistipes onderdonkii ERR1204041, version 2.01: 8 reactions and 15 genes.

1. Hexosaminidase, EC 3.2.1.52
   N,N-diacetylchitobiose + H2O ⇌ 2 N-acetyl-D-glucosamine  (cytosol)
   Genes: ERR1204041.contigs.RAST.CDS.1797 or ERR1204041.contigs.RAST.CDS.1433 or ERR1204041.contigs.RAST.CDS.1449 or ERR1204041.contigs.RAST.CDS.2575 or ERR1204041.contigs.RAST.CDS.1603 or ERR1204041.contigs.RAST.CDS.2185 or ERR1204041.contigs.RAST.CDS.1452 or ERR1204041.contigs.RAST.CDS.1561

2. N-Acetylglucosamine 2-Epimerase, EC 5.1.3.8
   N-acetyl-D-glucosamine ⇌ N-acetyl-D-mannosamine  (cytosol)
   Genes: ERR1204041.contigs.RAST.CDS.1644

3. UDP-N-Acetylglucosamine Diphosphorylase, EC 2.7.7.23
   N-Acetyl-D-glucosamine 1-phosphate + H+ + UTP → Diphosphate + UDP-N-acetyl-alpha-D-glucosamine(2-)  (cytosol)

4. UDP-N-Acetylglucosamine 4-Epimerase, EC 5.1.3.7
   UDP-N-acetyl-alpha-D-glucosamine(2-) ⇌ UDP-N-acetyl-D-galactosamine(2-)  (cytosol)
   Genes: ERR1204041.contigs.RAST.CDS.1407

5. UDP-N-acetylglucosamine acyltransferase, EC 2.3.1.129
   (R)-3-Hydroxytetradecanoyl-[acyl-carrier protein] + UDP-N-acetyl-alpha-D-glucosamine(2-) ⇌ acyl carrier protein + UDP-3-O-(3-hydroxytetradecanoyl)-N-acetylglucosamine  (cytosol)
   Genes: ERR1204041.contigs.RAST.CDS.272

6. UDP-N-acetylglucosamine 1-carboxyvinyltransferase (EC 2.5.1.7)
   Phosphoenolpyruvate + UDP-N-acetyl-alpha-D-glucosamine(2-) ⇌ phosphate + UDP-N-acetyl-3-O-(1-carboxyvinyl)-D-glucosamine  (cytosol)
   Genes: ERR1204041.contigs.RAST.CDS.1007

7. Glucosamine-6-Phosphate Deaminase, EC 3.5.99.6
   D-Glucosamine 6-phosphate + H2O → D-Fructose 6-phosphate + Ammonium  (cytosol)
   Genes: ERR1204041.contigs.RAST.CDS.3113 or ERR1204041.contigs.RAST.CDS.3112

8. Glutamine-Fructose-6-Phosphate Transaminase, EC 2.6.1.16
   D-Fructose 6-phosphate + L-glutamine → D-Glucosamine 6-phosphate + L-glutamate  (cytosol)
   Genes: ERR1204041.contigs.RAST.CDS.3213

Genes: ERR1204041.contigs.RAST.CDS.1644, ERR1204041.contigs.RAST.CDS.1797, ERR1204041.contigs.RAST.CDS.1433, ERR1204041.contigs.RAST.CDS.1449, ERR1204041.contigs.RAST.CDS.2575, ERR1204041.contigs.RAST.CDS.1603, ERR1204041.contigs.RAST.CDS.2185, ERR1204041.contigs.RAST.CDS.1452, ERR1204041.contigs.RAST.CDS.1561, ERR1204041.contigs.RAST.CDS.3113, ERR1204041.contigs.RAST.CDS.3112, ERR1204041.contigs.RAST.CDS.3213, ERR1204041.contigs.RAST.CDS.1407, ERR1204041.contigs.RAST.CDS.272, ERR1204041.contigs.RAST.CDS.1007

Subsystem: Aminosugar metabolism